S-adenosyl-L-methionine biosynthesis in Planococcus rifietoensis

Class: Amino-acid biosynthesis. Proteins placed by automatic annotation (unreviewed entries).

Sub-pathway: S-adenosyl-L-methionine from L-methionine
Step 1 of 1: methionine adenosyltransferase (EC 2.5.1.6). Genes: metK (AUC31_03855, A0A0U2XCG6)
  L-methionine + ATP + H2O = S-adenosyl-L-methionine + phosphate + diphosphate [RHEA:21080]
